AGORA2 Shigella flexneri 5a str M90T: Propanoate metabolism
Organism: Shigella flexneri 5a str M90T
7 reactions and 12 genes.

1. Acetoacetyl Coenzyme A:Acetate Coa-Transferase (AACOAT), EC 6.2.1.16
   Acetoacetate + ATP + Coenzyme A → Acetoacetyl-CoA + AMP + Diphosphate  (cytosol)
   Genes: unknown gene and Shigella_flexneri_5a_str_M90T__.RAST.CDS.1927

2. 2-Methylisocitrate Dehydratase (MICITDr), EC 4.2.1.99
   (Z)-but-2-ene-1,2,3-tricarboxylate + Water ⇌ (2S,3R)-3-hydroxybutane-1,2,3-tricarboxylate  (cytosol)
   Genes: Shigella_flexneri_5a_str_M90T__.RAST.CDS.2086

3. Methylmalonyl-CoA mutase (MMM2r), EC 5.4.99.2
   Succinyl-CoA ⇌ (R)-methylmalonyl-CoA(5-)  (cytosol)
   Genes: Shigella_flexneri_5a_str_M90T__.RAST.CDS.195

4. 2-Oxobutanoate formate lyase (OBTFL), EC 2.3.1.54
   2-Oxobutanoate + Coenzyme A → Formate + Propanoyl-CoA  (cytosol)
   Genes: (Shigella_flexneri_5a_str_M90T__.RAST.CDS.2646 or Shigella_flexneri_5a_str_M90T__.RAST.CDS.2647 or Shigella_flexneri_5a_str_M90T__.RAST.CDS.2541 or Shigella_flexneri_5a_str_M90T__.RAST.CDS.4001 or Shigella_flexneri_5a_str_M90T__.RAST.CDS.4921) or Shigella_flexneri_5a_str_M90T__.RAST.CDS.4921

5. Phosphate acetyltransferase (PTA2), EC 2.3.1.8
   hydrogenphosphate + Propanoyl-CoA → Coenzyme A + Propanoyl phosphate  (cytosol)
   Genes: Shigella_flexneri_5a_str_M90T__.RAST.CDS.848

6. Propionate kinase (PPAKr), EC 2.7.2.1
   ADP + Propanoyl phosphate ⇌ ATP + Propionate  (cytosol)
   Genes: (Shigella_flexneri_5a_str_M90T__.RAST.CDS.849 or Shigella_flexneri_5a_str_M90T__.RAST.CDS.4920) or Shigella_flexneri_5a_str_M90T__.RAST.CDS.4920

7. Acetate Coenzyme A Ligase (ADP-Forming) (ACCOAL), EC 6.2.1.13
   ATP + Coenzyme A + Propionate → ADP + hydrogenphosphate + Propanoyl-CoA  (cytosol)
   Genes: unknown gene and Shigella_flexneri_5a_str_M90T__.RAST.CDS.3877